DNA damage response > homologous recombination repair (HR) > BRCC regulatory holo-complex > BRCA1-BARD1 E3 ubiquitin ligase heterodimer > component *(BRCA1/BARD1)
Solanum tuberosum, MapMan bin assignment (Mercator4 v7, UniTato)

Identifier: 13.4.2.1.1
Parent bin: DNA damage response > homologous recombination repair (HR) > BRCC regulatory holo-complex > BRCA1-BARD1 E3 ubiquitin ligase heterodimer

Genes assigned to this bin (5):
Soltu.DM.06G001970, Soltu.DM.07G023960, Soltu.DM.08G008680, Soltu.DM.09G020880, Soltu.DM.09G020900
